Propanoate degradation in Bifidobacterium reuteri DSM 23975

Class: Organic acid metabolism. Proteins placed by automatic annotation (unreviewed entries).

Member: aconitate hydratase (EC 4.2.1.3); 2-methylisocitrate dehydratase (EC 4.2.1.99). Genes: BREU_1496 (A0A087CSR9)
  citrate = D-threo-isocitrate [RHEA:10336]
  (2S,3R)-3-hydroxybutane-1,2,3-tricarboxylate = 2-methyl-cis-aconitate + H2O [RHEA:17941]
Member: 3-isopropylmalate dehydratase (EC 4.2.1.33). Genes: leuC (BREU_1152, A0A087CM85)
  (2R,3S)-3-isopropylmalate = (2S)-2-isopropylmalate [RHEA:32287]
